One subsystem of Brevinema_sp__MAG_01__testmultiplegenomes_RAST_fbamodel_SEED_model (TheMEMOLab/SalmonMicrobialGenomeAtlas_SMGA), a genome-scale metabolic model of Brevinema sp.: 3 reactions and 2 genes.
The model file names no subsystems; reactions are grouped by the subsystem or pathway that their identifiers have in BiGG, VMH, KEGG or MetaCyc, so a group may be only a fragment of its pathway.

reaction | equation | compartment | EC | gene rule | PMID
ATP:D-fructose-6-phosphate 1-phosphotransferase | ATP + D-fructose-6-phosphate → ADP + H+ + D-fructose-1,6-bisphosphate | cytosol_0 | 2.7.1.11 | Brevinema_sp._MAG_01__testmultiplegenomes.RAST.CDS.786 | -
D fructose 1 6 bisphosphate D glyceraldehyde 3 phosphate lyase glycerone phosphate forming | D-fructose-1,6-bisphosphate ⇌ Glycerone-phosphate + Glyceraldehyde3-phosphate | cytosol_0 | 4.1.2.13 | Brevinema_sp._MAG_01__testmultiplegenomes.RAST.CDS.289 | -
S-(hydroxymethyl)glutathione synthase | GSH + Formaldehyde ⇌ S-(Hydroxymethyl)glutathione | cytosol_0 | 4.4.1.22 | unknown gene | -

Subsystem: Methane metabolism